# Ddx23
Organism: Mus musculus (translated from human by orthology)
Evidence: text mining, prediction, high-throughput screens or automatic expansion of pathway diagrams; not curated as such by hand
Identifier: D3Z0M9

Text-mined or predicted regulation:
- Cdk1 (Cyclin-dependent kinase 1) acts on Ddx23 [NetworKIN; PMID 17570479]
- Mapk9 (Mitogen-activated protein kinase 9) acts on Ddx23 [NetworKIN; PMID 17570479]
- Rps6ka3 (Ribosomal protein S6 kinase alpha-3) acts on Ddx23 [NetworKIN; PMID 17570479]
- Transcription factors without a cited paper, each regulates transcription of Ddx23: Ctcf, E2f4 [ARACNe-GTEx, PAZAR, DoRothEA confidence D]; Egr1, Ets1, Foxp1, Tfap2c [PAZAR, DoRothEA confidence D]; Elf1, Esr1, Six5 [ENCODE-proximal]; Elf5, Foxj2, Thap11 [ReMap, DoRothEA confidence D]; Stat1 [ENCODE-proximal, PAZAR, DoRothEA confidence D]
- Phosphorylation at Ser14 by Cdk1 [KEA; PMID 17570479]; Mapk9 [KEA; PMID 17570479]; Rps6ka3 [KEA; PMID 17570479]